Organism: Salix purpurea
Source: PlantRegMap
Method: promoter scan with the factor's binding motif, no further support

Genes with the motif in their promoter (1509):
SapurV1A.0001s0100, SapurV1A.0001s0200, SapurV1A.0001s0280, SapurV1A.0001s0570, SapurV1A.0001s0770, SapurV1A.0001s1050, SapurV1A.0001s1670, SapurV1A.0001s1750, SapurV1A.0001s1950, SapurV1A.0001s2000, SapurV1A.0002s0200, SapurV1A.0002s0510, SapurV1A.0002s1250, SapurV1A.0003s0120, SapurV1A.0003s0200, SapurV1A.0003s0510, SapurV1A.0003s0650, SapurV1A.0003s0700, SapurV1A.0004s0220, SapurV1A.0004s0490, SapurV1A.0004s0530, SapurV1A.0004s0880, SapurV1A.0004s1040, SapurV1A.0004s1050, SapurV1A.0004s1160,
SapurV1A.0005s0170, SapurV1A.0005s0200, SapurV1A.0005s0210, SapurV1A.0005s0230, SapurV1A.0005s0590, SapurV1A.0005s0660, SapurV1A.0005s1080, SapurV1A.0005s1130, SapurV1A.0005s1390, SapurV1A.0006s0170, SapurV1A.0006s0310, SapurV1A.0006s1190, SapurV1A.0007s0730, SapurV1A.0007s1040, SapurV1A.0008s0280, SapurV1A.0008s0580, SapurV1A.0008s0740, SapurV1A.0009s0150, SapurV1A.0009s0350, SapurV1A.0009s0740, SapurV1A.0009s0880, SapurV1A.0009s0950, SapurV1A.0009s0980, SapurV1A.0009s0990, SapurV1A.0009s1050,
SapurV1A.0010s0110, SapurV1A.0010s0130, SapurV1A.0010s0170, SapurV1A.0010s0180, SapurV1A.0010s0210, SapurV1A.0010s0350, SapurV1A.0010s0630, SapurV1A.0010s0860, SapurV1A.0010s1210, SapurV1A.0011s0310, SapurV1A.0011s0500, SapurV1A.0012s0210, SapurV1A.0012s0580, SapurV1A.0012s0750, SapurV1A.0013s0010, SapurV1A.0013s0420, SapurV1A.0013s0820, SapurV1A.0013s0880, SapurV1A.0013s0990, SapurV1A.0013s1020, SapurV1A.0013s1060, SapurV1A.0014s0180, SapurV1A.0014s0210, SapurV1A.0014s0780, SapurV1A.0014s0900,
SapurV1A.0014s1070, SapurV1A.0014s1090, SapurV1A.0015s0350, SapurV1A.0015s0580, SapurV1A.0015s0770, SapurV1A.0015s0970, SapurV1A.0016s0500, SapurV1A.0016s0700, SapurV1A.0017s0310, SapurV1A.0017s0320, SapurV1A.0017s0670, SapurV1A.0017s0710, SapurV1A.0017s0720, SapurV1A.0017s0800, SapurV1A.0017s1130, SapurV1A.0018s0150, SapurV1A.0018s0280, SapurV1A.0018s0320, SapurV1A.0019s0770, SapurV1A.0019s1050, SapurV1A.0019s1060, SapurV1A.0020s0050, SapurV1A.0020s0090, SapurV1A.0020s0450, SapurV1A.0020s0550,
SapurV1A.0020s0580, SapurV1A.0020s0720, SapurV1A.0021s0320, SapurV1A.0021s0540, SapurV1A.0021s0590, SapurV1A.0021s0670, SapurV1A.0021s0730, SapurV1A.0021s0770, SapurV1A.0021s0940, SapurV1A.0021s0950, SapurV1A.0021s0970, SapurV1A.0022s0560, SapurV1A.0022s0660, SapurV1A.0023s0100, SapurV1A.0023s0200, SapurV1A.0023s0500, SapurV1A.0023s0780, SapurV1A.0023s0830, SapurV1A.0024s0010, SapurV1A.0024s0220, SapurV1A.0024s0620, SapurV1A.0024s0840, SapurV1A.0024s0880, SapurV1A.0025s0020, SapurV1A.0025s0280,
SapurV1A.0025s0520, SapurV1A.0025s0570, SapurV1A.0025s0590, SapurV1A.0025s0810, SapurV1A.0025s0880, SapurV1A.0026s0190, SapurV1A.0027s0330, SapurV1A.0027s0900, SapurV1A.0028s0460, SapurV1A.0028s0730, SapurV1A.0029s0060, SapurV1A.0029s0430, SapurV1A.0029s0590, SapurV1A.0030s0460, SapurV1A.0031s0300, SapurV1A.0031s0470, SapurV1A.0032s0330, SapurV1A.0032s0580, SapurV1A.0032s0600, SapurV1A.0032s0720, SapurV1A.0033s0060, SapurV1A.0033s0220, SapurV1A.0033s0380, SapurV1A.0033s0550, SapurV1A.0033s0600,
SapurV1A.0034s0250, SapurV1A.0035s0060, SapurV1A.0035s0550, SapurV1A.0036s0300, SapurV1A.0036s0400, SapurV1A.0036s0510, SapurV1A.0036s0570, SapurV1A.0036s0580, SapurV1A.0036s0680, SapurV1A.0036s1000, SapurV1A.0036s1090, SapurV1A.0036s1110, SapurV1A.0037s0300, SapurV1A.0037s0390, SapurV1A.0038s0170, SapurV1A.0038s0540, SapurV1A.0038s0770, SapurV1A.0038s0920, SapurV1A.0039s0190, SapurV1A.0039s0250, SapurV1A.0039s0260, SapurV1A.0039s0280, SapurV1A.0039s0590, SapurV1A.0039s0710, SapurV1A.0040s0050,
SapurV1A.0040s0130, SapurV1A.0041s0050, SapurV1A.0041s0190, SapurV1A.0041s0400, SapurV1A.0042s0390, SapurV1A.0042s0450, SapurV1A.0042s0520, SapurV1A.0042s0730, SapurV1A.0042s0780, SapurV1A.0043s0030, SapurV1A.0043s0140, SapurV1A.0043s0330, SapurV1A.0044s0040, SapurV1A.0044s0390, SapurV1A.0044s0460, SapurV1A.0045s0030, SapurV1A.0045s0070, SapurV1A.0046s0280, SapurV1A.0047s0150, SapurV1A.0047s0260, SapurV1A.0047s0410, SapurV1A.0047s0470, SapurV1A.0048s0520, SapurV1A.0050s0270, SapurV1A.0050s0390,
SapurV1A.0050s0580, SapurV1A.0051s0480, SapurV1A.0052s0280, SapurV1A.0052s0640, SapurV1A.0052s0770, SapurV1A.0053s0100, SapurV1A.0053s0180, SapurV1A.0053s0400, SapurV1A.0053s0530, SapurV1A.0054s0050, SapurV1A.0054s0290, SapurV1A.0054s0440, SapurV1A.0055s0040, SapurV1A.0055s0340, SapurV1A.0055s0360, SapurV1A.0056s0220, SapurV1A.0056s0610, SapurV1A.0057s0220, SapurV1A.0057s0380, SapurV1A.0057s0430, SapurV1A.0057s0580, SapurV1A.0058s0010, SapurV1A.0058s0270, SapurV1A.0058s0410, SapurV1A.0058s0640,
SapurV1A.0059s0120, SapurV1A.0059s0320, SapurV1A.0059s0360, SapurV1A.0059s0400, SapurV1A.0059s0460, SapurV1A.0059s0570, SapurV1A.0059s0620, SapurV1A.0059s0780, SapurV1A.0060s0310, SapurV1A.0060s0670, SapurV1A.0061s0020, SapurV1A.0061s0240, SapurV1A.0061s0280, SapurV1A.0061s0610, SapurV1A.0063s0180, SapurV1A.0063s0360, SapurV1A.0063s0500, SapurV1A.0063s0630, SapurV1A.0064s0080, SapurV1A.0064s0370, SapurV1A.0064s0460, SapurV1A.0064s0470, SapurV1A.0065s0090, SapurV1A.0065s0270, SapurV1A.0065s0420,
SapurV1A.0067s0110, SapurV1A.0068s0530, SapurV1A.0069s0280, SapurV1A.0070s0180, SapurV1A.0070s0690, SapurV1A.0070s0920, SapurV1A.0071s0180, SapurV1A.0071s0340, SapurV1A.0071s0410, SapurV1A.0071s0630, SapurV1A.0072s0010, SapurV1A.0072s0130, SapurV1A.0072s0530, SapurV1A.0073s0220, SapurV1A.0074s0120, SapurV1A.0074s0130, SapurV1A.0074s0150, SapurV1A.0075s0220, SapurV1A.0076s0250, SapurV1A.0076s0590, SapurV1A.0077s0100, SapurV1A.0077s0370, SapurV1A.0077s0410, SapurV1A.0077s0510, SapurV1A.0077s0520,
SapurV1A.0079s0240, SapurV1A.0079s0270, SapurV1A.0079s0420, SapurV1A.0080s0030, SapurV1A.0080s0290, SapurV1A.0080s0310, SapurV1A.0081s0110, SapurV1A.0081s0140, SapurV1A.0081s0570, SapurV1A.0081s0720, SapurV1A.0082s0040, SapurV1A.0082s0070, SapurV1A.0082s0400, SapurV1A.0082s0470, SapurV1A.0083s0060, SapurV1A.0083s0270, SapurV1A.0083s0530, SapurV1A.0084s0110, SapurV1A.0085s0180, SapurV1A.0085s0220, SapurV1A.0085s0310, SapurV1A.0085s0460, SapurV1A.0086s0020, SapurV1A.0086s0310, SapurV1A.0086s0600,
SapurV1A.0087s0080, SapurV1A.0087s0160, SapurV1A.0087s0220, SapurV1A.0088s0050, SapurV1A.0088s0250, SapurV1A.0088s0480, SapurV1A.0088s0700, SapurV1A.0089s0500, SapurV1A.0090s0100, SapurV1A.0091s0170, SapurV1A.0091s0270, SapurV1A.0091s0380, SapurV1A.0092s0120, SapurV1A.0092s0140, SapurV1A.0092s0450, SapurV1A.0093s0060, SapurV1A.0093s0290, SapurV1A.0093s0340, SapurV1A.0093s0450, SapurV1A.0093s0530, SapurV1A.0093s0600, SapurV1A.0093s0630, SapurV1A.0094s0060, SapurV1A.0094s0270, SapurV1A.0094s0290,
SapurV1A.0095s0040, SapurV1A.0095s0120, SapurV1A.0095s0200, SapurV1A.0095s0380, SapurV1A.0095s0450, SapurV1A.0096s0030, SapurV1A.0096s0300, SapurV1A.0096s0370, SapurV1A.0097s0150, SapurV1A.0098s0500, SapurV1A.0099s0010, SapurV1A.0099s0190, SapurV1A.0100s0100, SapurV1A.0100s0210, SapurV1A.0100s0250, SapurV1A.0101s0010, SapurV1A.0101s0400, SapurV1A.0102s0070, SapurV1A.0102s0210, SapurV1A.0102s0330, SapurV1A.0102s0390, SapurV1A.0103s0110, SapurV1A.0104s0030, SapurV1A.0104s0240, SapurV1A.0104s0320,
SapurV1A.0104s0340, SapurV1A.0105s0300, SapurV1A.0105s0310, SapurV1A.0105s0330, SapurV1A.0105s0340, SapurV1A.0106s0090, SapurV1A.0106s0100, SapurV1A.0106s0170, SapurV1A.0106s0390, SapurV1A.0106s0460, SapurV1A.0106s0490, SapurV1A.0107s0200, SapurV1A.0107s0220, SapurV1A.0108s0030, SapurV1A.0108s0230, SapurV1A.0108s0330, SapurV1A.0109s0020, SapurV1A.0110s0100, SapurV1A.0110s0290, SapurV1A.0111s0040, SapurV1A.0111s0340, SapurV1A.0112s0090, SapurV1A.0112s0100, SapurV1A.0113s0130, SapurV1A.0114s0190,
SapurV1A.0114s0260, SapurV1A.0114s0580, SapurV1A.0115s0370, SapurV1A.0116s0060, SapurV1A.0117s0030, SapurV1A.0117s0090, SapurV1A.0117s0160, SapurV1A.0117s0270, SapurV1A.0117s0490, SapurV1A.0119s0190, SapurV1A.0120s0430, SapurV1A.0121s0070, SapurV1A.0122s0560, SapurV1A.0123s0160, SapurV1A.0123s0460, SapurV1A.0123s0470, SapurV1A.0124s0140, SapurV1A.0124s0300, SapurV1A.0124s0320, SapurV1A.0124s0430, SapurV1A.0125s0250, SapurV1A.0125s0560, SapurV1A.0126s0220, SapurV1A.0128s0180, SapurV1A.0128s0360,
SapurV1A.0128s0380, SapurV1A.0129s0300, SapurV1A.0129s0460, SapurV1A.0129s0530, SapurV1A.0130s0150, SapurV1A.0130s0260, SapurV1A.0130s0360, SapurV1A.0130s0400, SapurV1A.0130s0500, SapurV1A.0131s0040, SapurV1A.0131s0230, SapurV1A.0131s0330, SapurV1A.0133s0180, SapurV1A.0134s0020, SapurV1A.0134s0090, SapurV1A.0134s0180, SapurV1A.0134s0280, SapurV1A.0134s0390, SapurV1A.0134s0430, SapurV1A.0136s0060, SapurV1A.0136s0120, SapurV1A.0136s0390, SapurV1A.0136s0460, SapurV1A.0137s0040, SapurV1A.0137s0210,
SapurV1A.0138s0190, SapurV1A.0139s0180, SapurV1A.0139s0380, SapurV1A.0139s0460, SapurV1A.0140s0070, SapurV1A.0140s0240, SapurV1A.0140s0290, SapurV1A.0141s0290, SapurV1A.0142s0310, SapurV1A.0144s0090, SapurV1A.0146s0120, SapurV1A.0147s0030, SapurV1A.0147s0040, SapurV1A.0147s0410, SapurV1A.0149s0070, SapurV1A.0149s0160, SapurV1A.0149s0290, SapurV1A.0149s0430, SapurV1A.0149s0560, SapurV1A.0150s0020, SapurV1A.0150s0040, SapurV1A.0151s0240, SapurV1A.0151s0290, SapurV1A.0151s0370, SapurV1A.0152s0160,
SapurV1A.0152s0500, SapurV1A.0153s0150, SapurV1A.0153s0170, SapurV1A.0153s0230, SapurV1A.0153s0320, SapurV1A.0153s0340, SapurV1A.0155s0040, SapurV1A.0155s0280, SapurV1A.0157s0010, SapurV1A.0157s0090, SapurV1A.0158s0390, SapurV1A.0160s0030, SapurV1A.0161s0040, SapurV1A.0161s0100, SapurV1A.0162s0310, SapurV1A.0164s0020, SapurV1A.0164s0300, SapurV1A.0164s0310, SapurV1A.0165s0140, SapurV1A.0165s0170, SapurV1A.0166s0260, SapurV1A.0166s0380, SapurV1A.0166s0400, SapurV1A.0166s0410, SapurV1A.0167s0120,
SapurV1A.0167s0130, SapurV1A.0167s0210, SapurV1A.0168s0050, SapurV1A.0168s0380, SapurV1A.0169s0030, SapurV1A.0169s0040, SapurV1A.0169s0240, SapurV1A.0170s0130, SapurV1A.0171s0110, SapurV1A.0171s0340, SapurV1A.0171s0410, SapurV1A.0172s0050, SapurV1A.0173s0010, SapurV1A.0173s0070, SapurV1A.0173s0290, SapurV1A.0174s0040, SapurV1A.0174s0060, SapurV1A.0174s0180, SapurV1A.0174s0200, SapurV1A.0174s0210, SapurV1A.0174s0220, SapurV1A.0175s0280, SapurV1A.0176s0050, SapurV1A.0176s0350, SapurV1A.0176s0370,
SapurV1A.0176s0540, SapurV1A.0177s0030, SapurV1A.0180s0280, SapurV1A.0181s0240, SapurV1A.0182s0090, SapurV1A.0184s0160, SapurV1A.0184s0180, SapurV1A.0185s0280, SapurV1A.0186s0200, SapurV1A.0186s0220, SapurV1A.0187s0180, SapurV1A.0187s0400, SapurV1A.0188s0030, SapurV1A.0188s0540, SapurV1A.0189s0310, SapurV1A.0190s0010, SapurV1A.0190s0220, SapurV1A.0191s0020, SapurV1A.0192s0230, SapurV1A.0192s0370, SapurV1A.0194s0190, SapurV1A.0196s0040, SapurV1A.0196s0330, SapurV1A.0197s0070, SapurV1A.0197s0200,
SapurV1A.0198s0030, SapurV1A.0198s0100, SapurV1A.0199s0030, SapurV1A.0199s0300, SapurV1A.0199s0340, SapurV1A.0200s0010, SapurV1A.0200s0140, SapurV1A.0201s0030, SapurV1A.0201s0040, SapurV1A.0202s0300, SapurV1A.0203s0040, SapurV1A.0204s0090, SapurV1A.0204s0170, SapurV1A.0205s0300, SapurV1A.0205s0320, SapurV1A.0205s0330, SapurV1A.0205s0340, SapurV1A.0206s0120, SapurV1A.0206s0150, SapurV1A.0208s0350, SapurV1A.0208s0370, SapurV1A.0209s0090, SapurV1A.0209s0140, SapurV1A.0210s0040, SapurV1A.0210s0110,
SapurV1A.0210s0130, SapurV1A.0210s0200, SapurV1A.0213s0100, SapurV1A.0213s0330, SapurV1A.0213s0350, SapurV1A.0214s0290, SapurV1A.0215s0310, SapurV1A.0215s0440, SapurV1A.0216s0060, SapurV1A.0216s0210, SapurV1A.0216s0360, SapurV1A.0218s0020, SapurV1A.0219s0440, SapurV1A.0220s0190, SapurV1A.0221s0010, SapurV1A.0221s0160, SapurV1A.0222s0400, SapurV1A.0223s0190, SapurV1A.0224s0010, SapurV1A.0226s0360, SapurV1A.0227s0010, SapurV1A.0227s0100, SapurV1A.0227s0290, SapurV1A.0229s0170, SapurV1A.0229s0200,
SapurV1A.0230s0280, SapurV1A.0231s0030, SapurV1A.0233s0160, SapurV1A.0233s0250, SapurV1A.0234s0040, SapurV1A.0236s0270, SapurV1A.0237s0400, SapurV1A.0242s0200, SapurV1A.0242s0280, SapurV1A.0243s0070, SapurV1A.0243s0150, SapurV1A.0243s0260, SapurV1A.0243s0460, SapurV1A.0245s0130, SapurV1A.0245s0170, SapurV1A.0249s0220, SapurV1A.0250s0360, SapurV1A.0251s0100, SapurV1A.0252s0140, SapurV1A.0253s0190, SapurV1A.0254s0210, SapurV1A.0255s0150, SapurV1A.0258s0240, SapurV1A.0258s0310, SapurV1A.0260s0290,
SapurV1A.0261s0100, SapurV1A.0261s0110, SapurV1A.0261s0220, SapurV1A.0261s0260, SapurV1A.0262s0150, SapurV1A.0262s0280, SapurV1A.0262s0310, SapurV1A.0263s0100, SapurV1A.0263s0110, SapurV1A.0263s0240, SapurV1A.0264s0480, SapurV1A.0266s0200, SapurV1A.0266s0400, SapurV1A.0266s0460, SapurV1A.0267s0180, SapurV1A.0271s0010, SapurV1A.0271s0180, SapurV1A.0271s0200, SapurV1A.0272s0130, SapurV1A.0273s0030, SapurV1A.0274s0120, SapurV1A.0276s0120, SapurV1A.0276s0240, SapurV1A.0277s0040, SapurV1A.0277s0170,
SapurV1A.0278s0170, SapurV1A.0281s0070, SapurV1A.0281s0120, SapurV1A.0282s0150, SapurV1A.0283s0270, SapurV1A.0285s0060, SapurV1A.0286s0170, SapurV1A.0287s0100, SapurV1A.0288s0140, SapurV1A.0289s0380, SapurV1A.0290s0080, SapurV1A.0294s0230, SapurV1A.0295s0100, SapurV1A.0295s0310, SapurV1A.0296s0060, SapurV1A.0297s0010, SapurV1A.0297s0190, SapurV1A.0301s0030, SapurV1A.0302s0020, SapurV1A.0302s0120, SapurV1A.0302s0160, SapurV1A.0304s0210, SapurV1A.0305s0130, SapurV1A.0306s0160, SapurV1A.0306s0360,
SapurV1A.0307s0030, SapurV1A.0307s0110, SapurV1A.0308s0180, SapurV1A.0308s0210, SapurV1A.0309s0250, SapurV1A.0310s0030, SapurV1A.0310s0040, SapurV1A.0310s0210, SapurV1A.0311s0080, SapurV1A.0311s0130, SapurV1A.0312s0140, SapurV1A.0312s0250, SapurV1A.0316s0120, SapurV1A.0320s0100, SapurV1A.0320s0130, SapurV1A.0321s0080, SapurV1A.0321s0180, SapurV1A.0323s0040, SapurV1A.0323s0140, SapurV1A.0323s0170, SapurV1A.0324s0170, SapurV1A.0324s0250, SapurV1A.0325s0050, SapurV1A.0325s0240, SapurV1A.0326s0460,
SapurV1A.0327s0120, SapurV1A.0328s0090, SapurV1A.0330s0140, SapurV1A.0330s0190, SapurV1A.0330s0220, SapurV1A.0332s0140, SapurV1A.0333s0310, SapurV1A.0339s0020, SapurV1A.0341s0110, SapurV1A.0342s0180, SapurV1A.0343s0040, SapurV1A.0344s0020, SapurV1A.0344s0210, SapurV1A.0344s0260, SapurV1A.0345s0080, SapurV1A.0345s0180, SapurV1A.0345s0290, SapurV1A.0346s0020, SapurV1A.0346s0100, SapurV1A.0347s0240, SapurV1A.0348s0040, SapurV1A.0348s0220, SapurV1A.0350s0040, SapurV1A.0350s0100, SapurV1A.0351s0020,
SapurV1A.0351s0200, SapurV1A.0352s0110, SapurV1A.0352s0170, SapurV1A.0354s0030, SapurV1A.0354s0050, SapurV1A.0354s0240, SapurV1A.0354s0270, SapurV1A.0354s0350, SapurV1A.0356s0090, SapurV1A.0356s0200, SapurV1A.0356s0260, SapurV1A.0359s0150, SapurV1A.0359s0200, SapurV1A.0360s0170, SapurV1A.0361s0140, SapurV1A.0361s0190, SapurV1A.0361s0260, SapurV1A.0362s0020, SapurV1A.0362s0300, SapurV1A.0363s0170, SapurV1A.0364s0030, SapurV1A.0364s0050, SapurV1A.0365s0020, SapurV1A.0365s0170, SapurV1A.0367s0140,
SapurV1A.0367s0260, SapurV1A.0368s0390, SapurV1A.0369s0100, SapurV1A.0373s0010, SapurV1A.0373s0130, SapurV1A.0374s0320, SapurV1A.0375s0020, SapurV1A.0377s0030, SapurV1A.0377s0140, SapurV1A.0377s0150, SapurV1A.0378s0210, SapurV1A.0379s0170, SapurV1A.0379s0310, SapurV1A.0380s0020, SapurV1A.0381s0220, SapurV1A.0382s0010, SapurV1A.0382s0210, SapurV1A.0382s0290, SapurV1A.0383s0060, SapurV1A.0385s0040, SapurV1A.0386s0160, SapurV1A.0387s0170, SapurV1A.0388s0150, SapurV1A.0388s0220, SapurV1A.0390s0240,
SapurV1A.0391s0100, SapurV1A.0392s0290, SapurV1A.0394s0050, SapurV1A.0394s0280, SapurV1A.0399s0230, SapurV1A.0400s0140, SapurV1A.0400s0170, SapurV1A.0401s0070, SapurV1A.0403s0200, SapurV1A.0404s0060, SapurV1A.0406s0270, SapurV1A.0407s0060, SapurV1A.0407s0240, SapurV1A.0415s0060, SapurV1A.0415s0090, SapurV1A.0418s0160, SapurV1A.0419s0270, SapurV1A.0420s0200, SapurV1A.0422s0220, SapurV1A.0423s0250, SapurV1A.0425s0100, SapurV1A.0425s0110, SapurV1A.0425s0120, SapurV1A.0425s0250, SapurV1A.0430s0060,
SapurV1A.0430s0170, SapurV1A.0435s0020, SapurV1A.0442s0200, SapurV1A.0445s0160, SapurV1A.0449s0290, SapurV1A.0449s0300, SapurV1A.0450s0100, SapurV1A.0450s0200, SapurV1A.0451s0150, SapurV1A.0451s0190, SapurV1A.0451s0250, SapurV1A.0453s0010, SapurV1A.0453s0150, SapurV1A.0454s0090, SapurV1A.0456s0200, SapurV1A.0458s0030, SapurV1A.0458s0210, SapurV1A.0459s0100, SapurV1A.0459s0120, SapurV1A.0460s0110, SapurV1A.0463s0140, SapurV1A.0463s0150, SapurV1A.0463s0160, SapurV1A.0465s0080, SapurV1A.0468s0140,
SapurV1A.0468s0210, SapurV1A.0468s0220, SapurV1A.0469s0010, SapurV1A.0470s0240, SapurV1A.0471s0040, SapurV1A.0474s0090, SapurV1A.0476s0020, SapurV1A.0476s0040, SapurV1A.0477s0150, SapurV1A.0478s0030, SapurV1A.0481s0020, SapurV1A.0485s0090, SapurV1A.0486s0070, SapurV1A.0487s0170, SapurV1A.0490s0080, SapurV1A.0490s0290, SapurV1A.0492s0110, SapurV1A.0492s0160, SapurV1A.0493s0270, SapurV1A.0493s0290, SapurV1A.0494s0040, SapurV1A.0494s0120, SapurV1A.0494s0130, SapurV1A.0494s0160, SapurV1A.0495s0010,
SapurV1A.0495s0050, SapurV1A.0495s0090, SapurV1A.0501s0060, SapurV1A.0502s0210, SapurV1A.0506s0140, SapurV1A.0507s0020, SapurV1A.0508s0160, SapurV1A.0509s0070, SapurV1A.0510s0200, SapurV1A.0510s0220, SapurV1A.0512s0130, SapurV1A.0513s0030, SapurV1A.0517s0090, SapurV1A.0518s0060, SapurV1A.0518s0210, SapurV1A.0519s0130, SapurV1A.0520s0090, SapurV1A.0522s0130, SapurV1A.0523s0090, SapurV1A.0523s0220, SapurV1A.0523s0240, SapurV1A.0525s0030, SapurV1A.0525s0100, SapurV1A.0525s0130, SapurV1A.0528s0030,
SapurV1A.0531s0180, SapurV1A.0531s0220, SapurV1A.0532s0140, SapurV1A.0534s0290, SapurV1A.0535s0030, SapurV1A.0536s0080, SapurV1A.0537s0070, SapurV1A.0537s0090, SapurV1A.0539s0170, SapurV1A.0540s0050, SapurV1A.0541s0080, SapurV1A.0544s0250, SapurV1A.0550s0010, SapurV1A.0550s0140, SapurV1A.0550s0180, SapurV1A.0550s0280, SapurV1A.0551s0050, SapurV1A.0554s0080, SapurV1A.0554s0270, SapurV1A.0556s0050, SapurV1A.0557s0120, SapurV1A.0557s0290, SapurV1A.0560s0030, SapurV1A.0564s0020, SapurV1A.0566s0020,
SapurV1A.0569s0170, SapurV1A.0570s0010, SapurV1A.0572s0030, SapurV1A.0573s0060, SapurV1A.0575s0050, SapurV1A.0576s0040, SapurV1A.0576s0060, SapurV1A.0577s0010, SapurV1A.0577s0040, SapurV1A.0577s0050, SapurV1A.0577s0240, SapurV1A.0578s0070, SapurV1A.0578s0150, SapurV1A.0579s0030, SapurV1A.0586s0080, SapurV1A.0586s0120, SapurV1A.0587s0160, SapurV1A.0587s0200, SapurV1A.0593s0070, SapurV1A.0595s0030, SapurV1A.0595s0170, SapurV1A.0596s0100, SapurV1A.0599s0010, SapurV1A.0599s0050, SapurV1A.0601s0130,
SapurV1A.0601s0140, SapurV1A.0603s0030, SapurV1A.0604s0180, SapurV1A.0605s0010, SapurV1A.0607s0220, SapurV1A.0611s0080, SapurV1A.0613s0140, SapurV1A.0614s0130, SapurV1A.0614s0140, SapurV1A.0616s0010, SapurV1A.0617s0060, SapurV1A.0617s0070, SapurV1A.0618s0090, SapurV1A.0618s0160, SapurV1A.0618s0180, SapurV1A.0619s0160, SapurV1A.0620s0070, SapurV1A.0620s0120, SapurV1A.0621s0090, SapurV1A.0621s0160, SapurV1A.0624s0150, SapurV1A.0625s0030, SapurV1A.0625s0070, SapurV1A.0626s0190, SapurV1A.0626s0250,
SapurV1A.0629s0120, SapurV1A.0629s0240, SapurV1A.0632s0080, SapurV1A.0633s0030, SapurV1A.0633s0040, SapurV1A.0640s0090, SapurV1A.0643s0030, SapurV1A.0643s0040, SapurV1A.0643s0160, SapurV1A.0646s0050, SapurV1A.0646s0060, SapurV1A.0647s0040, SapurV1A.0647s0150, SapurV1A.0648s0130, SapurV1A.0649s0140, SapurV1A.0650s0080, SapurV1A.0650s0100, SapurV1A.0651s0080, SapurV1A.0653s0020, SapurV1A.0655s0130, SapurV1A.0655s0160, SapurV1A.0657s0060, SapurV1A.0657s0070, SapurV1A.0657s0150, SapurV1A.0658s0010,
SapurV1A.0658s0030, SapurV1A.0658s0050, SapurV1A.0659s0130, SapurV1A.0660s0040, SapurV1A.0662s0190, SapurV1A.0663s0020, SapurV1A.0664s0130, SapurV1A.0670s0140, SapurV1A.0671s0080, SapurV1A.0671s0090, SapurV1A.0671s0100, SapurV1A.0672s0180, SapurV1A.0673s0090, SapurV1A.0675s0090, SapurV1A.0675s0140, SapurV1A.0681s0050, SapurV1A.0683s0010, SapurV1A.0688s0010, SapurV1A.0690s0050, SapurV1A.0690s0100, SapurV1A.0690s0210, SapurV1A.0695s0020, SapurV1A.0696s0060, SapurV1A.0697s0060, SapurV1A.0699s0260,
SapurV1A.0704s0110, SapurV1A.0708s0160, SapurV1A.0711s0070, SapurV1A.0714s0010, SapurV1A.0716s0150, SapurV1A.0716s0160, SapurV1A.0717s0050, SapurV1A.0718s0010, SapurV1A.0721s0040, SapurV1A.0722s0080, SapurV1A.0724s0050, SapurV1A.0726s0110, SapurV1A.0728s0040, SapurV1A.0728s0230, SapurV1A.0730s0040, SapurV1A.0730s0150, SapurV1A.0731s0050, SapurV1A.0731s0160, SapurV1A.0733s0010, SapurV1A.0733s0090, SapurV1A.0733s0100, SapurV1A.0740s0040, SapurV1A.0746s0090, SapurV1A.0749s0110, SapurV1A.0750s0070,
SapurV1A.0750s0140, SapurV1A.0751s0130, SapurV1A.0752s0130, SapurV1A.0754s0030, SapurV1A.0756s0070, SapurV1A.0757s0090, SapurV1A.0759s0090, SapurV1A.0764s0030, SapurV1A.0766s0080, SapurV1A.0766s0090, SapurV1A.0768s0030, SapurV1A.0769s0190, SapurV1A.0770s0030, SapurV1A.0770s0070, SapurV1A.0770s0080, SapurV1A.0770s0130, SapurV1A.0773s0060, SapurV1A.0773s0090, SapurV1A.0775s0030, SapurV1A.0775s0050, SapurV1A.0776s0160, SapurV1A.0778s0030, SapurV1A.0778s0040, SapurV1A.0782s0020, SapurV1A.0784s0080,
SapurV1A.0787s0110, SapurV1A.0789s0060, SapurV1A.0792s0010, SapurV1A.0796s0120, SapurV1A.0797s0020, SapurV1A.0798s0110, SapurV1A.0802s0080, SapurV1A.0802s0120, SapurV1A.0803s0060, SapurV1A.0805s0130, SapurV1A.0806s0150, SapurV1A.0808s0100, SapurV1A.0811s0080, SapurV1A.0811s0120, SapurV1A.0817s0020, SapurV1A.0817s0070, SapurV1A.0821s0070, SapurV1A.0822s0070, SapurV1A.0822s0080, SapurV1A.0822s0110, SapurV1A.0826s0010, SapurV1A.0829s0080, SapurV1A.0829s0170, SapurV1A.0832s0100, SapurV1A.0833s0010,
SapurV1A.0836s0010, SapurV1A.0838s0010, SapurV1A.0838s0030, SapurV1A.0838s0060, SapurV1A.0841s0070, SapurV1A.0841s0100, SapurV1A.0842s0110, SapurV1A.0844s0040, SapurV1A.0845s0080, SapurV1A.0846s0090, SapurV1A.0851s0010, SapurV1A.0854s0060, SapurV1A.0855s0030, SapurV1A.0855s0100, SapurV1A.0857s0230, SapurV1A.0860s0150, SapurV1A.0861s0160, SapurV1A.0862s0030, SapurV1A.0865s0040, SapurV1A.0865s0110, SapurV1A.0865s0140, SapurV1A.0867s0130, SapurV1A.0871s0010, SapurV1A.0871s0090, SapurV1A.0872s0010,
SapurV1A.0872s0020, SapurV1A.0878s0120, SapurV1A.0878s0130, SapurV1A.0881s0010, SapurV1A.0890s0080, SapurV1A.0894s0010, SapurV1A.0896s0010, SapurV1A.0896s0090, SapurV1A.0899s0140, SapurV1A.0901s0030, SapurV1A.0903s0060, SapurV1A.0909s0120, SapurV1A.0909s0130, SapurV1A.0911s0080, SapurV1A.0918s0070, SapurV1A.0919s0090, SapurV1A.0921s0030, SapurV1A.0923s0070, SapurV1A.0924s0020, SapurV1A.0925s0080, SapurV1A.0925s0130, SapurV1A.0930s0120, SapurV1A.0933s0050, SapurV1A.0933s0120, SapurV1A.0939s0050,
SapurV1A.0943s0050, SapurV1A.0943s0060, SapurV1A.0943s0070, SapurV1A.0943s0080, SapurV1A.0948s0150, SapurV1A.0949s0070, SapurV1A.0950s0010, SapurV1A.0951s0040, SapurV1A.0952s0030, SapurV1A.0953s0030, SapurV1A.0956s0110, SapurV1A.0957s0010, SapurV1A.0957s0140, SapurV1A.0959s0030, SapurV1A.0964s0030, SapurV1A.0970s0030, SapurV1A.0970s0080, SapurV1A.0971s0070, SapurV1A.0971s0110, SapurV1A.0974s0110, SapurV1A.0976s0130, SapurV1A.0976s0160, SapurV1A.0977s0050, SapurV1A.0978s0070, SapurV1A.0981s0030,
SapurV1A.0989s0010, SapurV1A.0994s0020, SapurV1A.0998s0030, SapurV1A.1000s0030, SapurV1A.1005s0030, SapurV1A.1009s0090, SapurV1A.1013s0010, SapurV1A.1017s0010, SapurV1A.1018s0080, SapurV1A.1023s0060, SapurV1A.1026s0010, SapurV1A.1028s0030, SapurV1A.1030s0010, SapurV1A.1034s0040, SapurV1A.1038s0070, SapurV1A.1039s0030, SapurV1A.1043s0020, SapurV1A.1044s0050, SapurV1A.1051s0030, SapurV1A.1055s0070, SapurV1A.1064s0120, SapurV1A.1066s0010, SapurV1A.1069s0070, SapurV1A.1070s0030, SapurV1A.1081s0060,
SapurV1A.1087s0080, SapurV1A.1089s0050, SapurV1A.1092s0050, SapurV1A.1095s0010, SapurV1A.1095s0020, SapurV1A.1099s0070, SapurV1A.1105s0100, SapurV1A.1105s0130, SapurV1A.1114s0070, SapurV1A.1116s0060, SapurV1A.1125s0040, SapurV1A.1128s0100, SapurV1A.1129s0030, SapurV1A.1129s0040, SapurV1A.1133s0040, SapurV1A.1134s0050, SapurV1A.1138s0080, SapurV1A.1142s0040, SapurV1A.1145s0070, SapurV1A.1149s0010, SapurV1A.1149s0050, SapurV1A.1151s0100, SapurV1A.1154s0040, SapurV1A.1154s0070, SapurV1A.1156s0150,
SapurV1A.1160s0100, SapurV1A.1162s0060, SapurV1A.1162s0120, SapurV1A.1164s0020, SapurV1A.1167s0070, SapurV1A.1168s0070, SapurV1A.1176s0180, SapurV1A.1176s0190, SapurV1A.1178s0040, SapurV1A.1183s0050, SapurV1A.1183s0080, SapurV1A.1187s0020, SapurV1A.1195s0060, SapurV1A.1196s0010, SapurV1A.1196s0070, SapurV1A.1197s0090, SapurV1A.1199s0020, SapurV1A.1207s0010, SapurV1A.1209s0110, SapurV1A.1211s0030, SapurV1A.1211s0040, SapurV1A.1212s0160, SapurV1A.1213s0060, SapurV1A.1218s0070, SapurV1A.1218s0110,
SapurV1A.1221s0040, SapurV1A.1224s0010, SapurV1A.1225s0100, SapurV1A.1226s0040, SapurV1A.1227s0010, SapurV1A.1236s0080, SapurV1A.1240s0040, SapurV1A.1240s0100, SapurV1A.1244s0060, SapurV1A.1251s0040, SapurV1A.1256s0020, SapurV1A.1256s0040, SapurV1A.1257s0080, SapurV1A.1258s0110, SapurV1A.1278s0040, SapurV1A.1278s0050, SapurV1A.1289s0030, SapurV1A.1292s0030, SapurV1A.1297s0020, SapurV1A.1304s0030, SapurV1A.1304s0100, SapurV1A.1330s0030, SapurV1A.1331s0020, SapurV1A.1334s0040, SapurV1A.1347s0030,
SapurV1A.1355s0040, SapurV1A.1355s0090, SapurV1A.1355s0150, SapurV1A.1356s0040, SapurV1A.1360s0120, SapurV1A.1365s0110, SapurV1A.1366s0100, SapurV1A.1374s0030, SapurV1A.1383s0120, SapurV1A.1383s0130, SapurV1A.1386s0050, SapurV1A.1396s0020, SapurV1A.1399s0020, SapurV1A.1416s0020, SapurV1A.1417s0050, SapurV1A.1422s0020, SapurV1A.1424s0010, SapurV1A.1429s0060, SapurV1A.1430s0010, SapurV1A.1433s0050, SapurV1A.1438s0060, SapurV1A.1440s0050, SapurV1A.1442s0020, SapurV1A.1442s0030, SapurV1A.1446s0020,
SapurV1A.1449s0030, SapurV1A.1450s0020, SapurV1A.1457s0090, SapurV1A.1458s0010, SapurV1A.1464s0060, SapurV1A.1466s0070, SapurV1A.1468s0010, SapurV1A.1475s0050, SapurV1A.1477s0030, SapurV1A.1480s0060, SapurV1A.1482s0030, SapurV1A.1482s0050, SapurV1A.1486s0080, SapurV1A.1491s0070, SapurV1A.1496s0020, SapurV1A.1499s0070, SapurV1A.1508s0040, SapurV1A.1508s0060, SapurV1A.1518s0030, SapurV1A.1528s0020, SapurV1A.1530s0040, SapurV1A.1531s0010, SapurV1A.1531s0040, SapurV1A.1532s0060, SapurV1A.1537s0010,
SapurV1A.1543s0020, SapurV1A.1544s0090, SapurV1A.1545s0070, SapurV1A.1549s0040, SapurV1A.1551s0050, SapurV1A.1555s0030, SapurV1A.1568s0060, SapurV1A.1573s0050, SapurV1A.1573s0060, SapurV1A.1573s0070, SapurV1A.1577s0020, SapurV1A.1578s0010, SapurV1A.1594s0030, SapurV1A.1595s0050, SapurV1A.1601s0040, SapurV1A.1615s0040, SapurV1A.1617s0010, SapurV1A.1617s0060, SapurV1A.1617s0100, SapurV1A.1627s0010, SapurV1A.1631s0020, SapurV1A.1649s0010, SapurV1A.1655s0050, SapurV1A.1660s0020, SapurV1A.1660s0030,
SapurV1A.1667s0060, SapurV1A.1668s0010, SapurV1A.1672s0010, SapurV1A.1679s0010, SapurV1A.1680s0030, SapurV1A.1720s0030, SapurV1A.1723s0030, SapurV1A.1723s0070, SapurV1A.1729s0050, SapurV1A.1734s0030, SapurV1A.1744s0030, SapurV1A.1747s0020, SapurV1A.1760s0030, SapurV1A.1761s0010, SapurV1A.1780s0010, SapurV1A.1787s0010, SapurV1A.1790s0050, SapurV1A.1797s0020, SapurV1A.1809s0070, SapurV1A.1817s0040, SapurV1A.1820s0050, SapurV1A.1822s0030, SapurV1A.1839s0040, SapurV1A.1843s0030, SapurV1A.1846s0060,
SapurV1A.1868s0020, SapurV1A.1877s0040, SapurV1A.1881s0030, SapurV1A.1886s0030, SapurV1A.1906s0020, SapurV1A.1917s0050, SapurV1A.1947s0020, SapurV1A.1951s0040, SapurV1A.1961s0010, SapurV1A.1962s0010, SapurV1A.1970s0010, SapurV1A.1982s0020, SapurV1A.1995s0020, SapurV1A.1996s0020, SapurV1A.1999s0010, SapurV1A.2016s0020, SapurV1A.2030s0010, SapurV1A.2031s0010, SapurV1A.2036s0030, SapurV1A.2038s0010, SapurV1A.2041s0030, SapurV1A.2066s0010, SapurV1A.2069s0040, SapurV1A.2075s0010, SapurV1A.2081s0010,
SapurV1A.2092s0020, SapurV1A.2112s0010, SapurV1A.2116s0010, SapurV1A.2125s0010, SapurV1A.2137s0030, SapurV1A.2143s0010, SapurV1A.2144s0010, SapurV1A.2162s0020, SapurV1A.2168s0010, SapurV1A.2176s0020, SapurV1A.2183s0040, SapurV1A.2183s0050, SapurV1A.2188s0030, SapurV1A.2234s0040, SapurV1A.2240s0010, SapurV1A.2248s0020, SapurV1A.2253s0020, SapurV1A.2286s0020, SapurV1A.2292s0010, SapurV1A.2306s0020, SapurV1A.2313s0020, SapurV1A.2325s0030, SapurV1A.2334s0020, SapurV1A.2336s0020, SapurV1A.2354s0020,
SapurV1A.2367s0010, SapurV1A.2376s0020, SapurV1A.2388s0030, SapurV1A.2389s0020, SapurV1A.2389s0030, SapurV1A.2400s0020, SapurV1A.2407s0010, SapurV1A.2412s0030, SapurV1A.2412s0040, SapurV1A.2416s0010, SapurV1A.2426s0010, SapurV1A.2439s0020, SapurV1A.2443s0020, SapurV1A.2443s0030, SapurV1A.2444s0030, SapurV1A.2445s0010, SapurV1A.2497s0010, SapurV1A.2502s0020, SapurV1A.2512s0010, SapurV1A.2526s0020, SapurV1A.2541s0020, SapurV1A.2549s0030, SapurV1A.2555s0020, SapurV1A.2581s0020, SapurV1A.2606s0020,
SapurV1A.2611s0010, SapurV1A.2617s0010, SapurV1A.2637s0030, SapurV1A.2641s0010, SapurV1A.2658s0010, SapurV1A.2662s0030, SapurV1A.2664s0040, SapurV1A.2707s0010, SapurV1A.2740s0010, SapurV1A.2748s0010, SapurV1A.2754s0020, SapurV1A.2754s0040, SapurV1A.2777s0020, SapurV1A.2810s0010, SapurV1A.2815s0010, SapurV1A.2815s0020, SapurV1A.2831s0010, SapurV1A.2838s0010, SapurV1A.2838s0020, SapurV1A.2847s0010, SapurV1A.2860s0020, SapurV1A.2872s0020, SapurV1A.2962s0010, SapurV1A.2968s0010, SapurV1A.2968s0020,
SapurV1A.2986s0030, SapurV1A.3041s0010, SapurV1A.3052s0020, SapurV1A.3069s0020, SapurV1A.3092s0040, SapurV1A.3102s0030, SapurV1A.3117s0020, SapurV1A.3126s0030, SapurV1A.3163s0020, SapurV1A.3176s0010, SapurV1A.3185s0030, SapurV1A.3294s0020, SapurV1A.3352s0030, SapurV1A.3355s0010, SapurV1A.3362s0010, SapurV1A.3362s0020, SapurV1A.3384s0010, SapurV1A.3394s0020, SapurV1A.3456s0010, SapurV1A.3456s0020, SapurV1A.3462s0010, SapurV1A.3486s0010, SapurV1A.3505s0010, SapurV1A.3517s0020, SapurV1A.3517s0030,
SapurV1A.3518s0020, SapurV1A.3543s0010, SapurV1A.3551s0010, SapurV1A.3578s0010, SapurV1A.3584s0010, SapurV1A.3592s0010, SapurV1A.3600s0010, SapurV1A.3672s0020, SapurV1A.3753s0040, SapurV1A.3767s0010, SapurV1A.3819s0010, SapurV1A.3852s0010, SapurV1A.3869s0010, SapurV1A.4008s0010, SapurV1A.4021s0020, SapurV1A.4120s0010, SapurV1A.4137s0020, SapurV1A.4199s0010, SapurV1A.4260s0020, SapurV1A.4287s0020, SapurV1A.4323s0020, SapurV1A.4356s0010, SapurV1A.4372s0020, SapurV1A.4388s0010, SapurV1A.4388s0020,
SapurV1A.4391s0010, SapurV1A.4653s0010, SapurV1A.4668s0010, SapurV1A.4828s0010, SapurV1A.4898s0010, SapurV1A.4912s0020, SapurV1A.5003s0010, SapurV1A.5107s0020, SapurV1A.5138s0010, SapurV1A.5148s0010, SapurV1A.5166s0010, SapurV1A.5202s0010, SapurV1A.5283s0010, SapurV1A.5331s0010, SapurV1A.5492s0010, SapurV1A.5545s0010, SapurV1A.5612s0010, SapurV1A.5725s0010, SapurV1A.5743s0010, SapurV1A.5854s0010, SapurV1A.5879s0010, SapurV1A.5922s0010, SapurV1A.5954s0010, SapurV1A.6089s0010, SapurV1A.6247s0010,
SapurV1A.6297s0010, SapurV1A.6501s0010, SapurV1A.6656s0010, SapurV1A.6676s0010, SapurV1A.6877s0010, SapurV1A.7175s0010, SapurV1A.7550s0010, SapurV1A.7879s0010, SapurV1A.8654s0010

Regulon: SapurV1A.1340s0030 targets
